Pathway: Biosynthesis of various plant secondary metabolites - Thioploca ingrica
KEGG pathway tig00999
Organism: Thioploca ingrica (Prokaryotes > Bacteria > other Gammaproteobacteria > Thioploca)
Derived from the reference map by orthology, which does not show that the pathway is active here.
Class: Metabolism > Biosynthesis of other secondary metabolites

[Reactions]
- L-Methionine => S-Adenosyl-L-methionine. Orthophosphate + Diphosphate + S-Adenosyl-L-methionine <=> ATP + L-Methionine + H2O (R00177, EC 2.5.1.6). Catalysed by S-adenosylmethionine synthetase: THII_2912.
- 3-Dehydroshikimate => 3,5-Dehydroshikimate. 3-Dehydroshikimate + NADP+ <=> 3,5-Dehydroshikimate + NADPH + H+ (R12885, EC 1.1.1.25). Catalysed by shikimate dehydrogenase: THII_0952.
